Organism: Acerihabitans arboris. Proteins placed by automatic annotation (unreviewed entries).

Sub-pathway: glycine from L-serine
Step 1 of 1: glycine hydroxymethyltransferase (EC 2.1.2.1). Genes: glyA (GRH90_23625, A0A845SSP4)
  (6R)-5,10-methylene-5,6,7,8-tetrahydrofolate + glycine + H2O = (6S)-5,6,7,8-tetrahydrofolate + L-serine [RHEA:15481]

Pathway: glycine biosynthesis (amino-acid biosynthesis) in Acerihabitans arboris.
